Terpenoid biosynthesis in Aspergillus oryzae RIB40

Class: Secondary metabolite biosynthesis. Proteins placed by automatic annotation (unreviewed entries).

Member: 4-hydroxybenzoate polyprenyltransferase (EC 2.5.1.39). Genes: AO090023001001 (Q2UG29)
  an all-trans-polyprenyl diphosphate + 4-hydroxybenzoate = a 4-hydroxy-3-(all-trans-polyprenyl)benzoate + diphosphate [RHEA:44504]
